AMP biosynthesis via salvage pathway in Edaphosphingomonas fennica

Class: Purine metabolism. Proteins placed by automatic annotation (unreviewed entries).

Sub-pathway: AMP from ADP
Step 1 of 1: adenylate kinase (EC 2.7.4.3). Genes: adk (CV103_17300, A0A2T4HP48)
  AMP + ATP = 2 ADP [RHEA:12973]

Sub-pathway: AMP from adenine
Step 1 of 1: adenine phosphoribosyltransferase (EC 2.4.2.7). Genes: apt (CV103_16125, A0A2T4HQ00)
  AMP + diphosphate = 5-phospho-alpha-D-ribose 1-diphosphate + adenine [RHEA:16609]
